Clusters of the STRING functional association network
Organism: Oryzias latipes

Dihydrofolate reductase, and dTMP metabolic process: dhfr, tyms, shmt1, LOC101161149, fpgs
De novo IMP biosynthetic process: ppat, paics, LOC101162942, adsl, atic
Lipoic acid metabolism, and Glycine cleavage system H-protein: lipt1, lias, pdpr, LOC101156637, lipt2
Aminotransferase, class-II, pyridoxal-phosphate binding site, and FAD dependent oxidoreductase: alas1, dao, sardh, gcat, LOC101170713, pipox, LOC101169257, LOC101174079, gnmt, LOC100049501
FAD dependent oxidoreductase, and Serine-pyruvate transaminase activity: dao, sardh, LOC101170713, pipox, LOC101174079
Cysteine and methionine metabolism: AHCYL1, LOC101170772, LOC101175580, LOC101157623, ahcyl1, LOC101160913, LOC101160342, cth, psph, LOC101171534, LOC101171015, LOC101165525, LOC101173464, AHCYL2, LOC101159865, ahcy, LOC101157325, dnmt3a, LOC101173474, LOC101164391, dnmt1, LOC101168686, LOC101160387, LOC101155376, dmgdh, mat2b, LOC101156503, LOC101158999, SDS
Methionine adenosyltransferase complex, and Amino-acid betaine catabolic process: AHCYL1, LOC101170772, LOC101175580, LOC101157623, LOC101160913, LOC101160342, LOC101171015, LOC101173464, AHCYL2, LOC101159865, dnmt3a, dnmt1, LOC101168686, dmgdh, mat2b
DNA methylase, C-5 cytosine-specific, active site, and Methionine adenosyltransferase complex: LOC101160913, dnmt3a, dnmt1, LOC101168686, mat2b
Amino-acid betaine catabolic process, and Adenosylhomocysteinase-like: LOC101175580, LOC101157623, AHCYL2, LOC101159865, dmgdh
L-serine metabolic process, and Adenosylhomocysteinase-like: ahcyl1, cth, psph, LOC101171534, LOC101165525, ahcy, LOC101157325, LOC101173474, LOC101164391, LOC101160387, LOC101155376, LOC101156503, LOC101158999, SDS
Cysteine biosynthetic process, and Homocysteine-binding domain: cth, LOC101171534, ahcy, LOC101164391, LOC101158999
Valine, leucine and isoleucine biosynthesis, and Serine-pyruvate transaminase activity: psph, LOC101165525, LOC101157325, LOC101155376, LOC101156503, SDS
Mixed, incl. Glutamine family amino acid biosynthetic process, and Biotin transport and metabolism: lgsn, LOC101175464, asl, LOC101170951, LOC101173953, pc, phykpl, hlcs, aldh7a1, LOC101169240, Cad, otc, l2hgdh, oat, arg2, LOC101156855, LOC101158604, ALDH18A1, LOC101171114, LOC101163918, asnsd1, cps1, tmed8, nags, ENSORLP00000026961, GLS, LOC101162292, aass, ASS1, ENSORLP00000037982, glul, crym, acy1, hykk
Glutamine family amino acid biosynthetic process, and Lysine catabolism: lgsn, LOC101175464, asl, LOC101170951, phykpl, aldh7a1, LOC101169240, Cad, otc, l2hgdh, oat, arg2, LOC101156855, ALDH18A1, LOC101171114, LOC101163918, asnsd1, cps1, nags, GLS, LOC101162292, aass, ASS1, glul, crym, acy1, hykk
Glutamine family amino acid biosynthetic process, and Carbamoyl-phosphate synthase, small subunit: lgsn, LOC101175464, asl, LOC101170951, LOC101169240, Cad, otc, l2hgdh, oat, arg2, LOC101156855, ALDH18A1, LOC101163918, asnsd1, cps1, nags, GLS, LOC101162292, ASS1, glul, acy1
Histone acetyltransferase complex, and Swr1 complex: LOC101156010, wsb2, ing5, vps72, dmap1, samd13, LOC101167122, phf14, LOC101156373, ing4, ing2, srcap, MSL2, yeats4, ep400, mcrs1, kat6a, kmt2e, phf13, kansl2, cfdp1, znhit1, tex30, tmem177, LOC101175681, ENSORLP00000027929, LOC101163229, ENSORLP00000028345, kat7, brd1, LOC101156401, actl6a, kat8, POC1A, kansl3, kat5, phf20, ing3, ENSORLP00000036835, msl1, LOC101170839, LOC101157296, MSL3, LOC101155065, LOC101162970, LOC101170644, mrgbp, ENSORLP00000041690, brpf1, kat6b, LOC101160557, kansl1l, LOC101166752, actr6, meaf6, LOC101165809
Glutamate and glutamine metabolism: lgsn, LOC101175464, LOC101169240, l2hgdh, LOC101156855, ALDH18A1, LOC101163918, asnsd1, GLS, LOC101162292, glul
D-Glutamine and D-glutamate metabolism, and GPR domain: LOC101169240, LOC101156855, ALDH18A1, GLS, LOC101162292, glul
H4 histone acetyltransferase complex, and MOZ/SAS family: wsb2, vps72, dmap1, LOC101156373, ing2, srcap, MSL2, yeats4, ep400, mcrs1, kansl2, cfdp1, znhit1, tmem177, LOC101175681, ENSORLP00000027929, ENSORLP00000028345, kat7, actl6a, kat8, POC1A, kansl3, kat5, phf20, ing3, ENSORLP00000036835, msl1, LOC101170839, MSL3, LOC101155065, LOC101162970, LOC101170644, mrgbp, ENSORLP00000041690, LOC101160557, kansl1l, LOC101166752, actr6, meaf6, LOC101165809
Arginine biosynthetic process, and Carbamoyl-phosphate synthase, small subunit: asl, Cad, otc, cps1, nags, ASS1
H4 histone acetyltransferase complex, and MOZ/SAS family: wsb2, dmap1, LOC101156373, ing2, MSL2, mcrs1, kansl2, LOC101175681, ENSORLP00000027929, ENSORLP00000028345, kat7, actl6a, kat8, POC1A, kansl3, kat5, phf20, ing3, ENSORLP00000036835, msl1, LOC101170839, MSL3, LOC101155065, mrgbp, ENSORLP00000041690, kansl1l, LOC101166752, meaf6, LOC101165809
Histone H2A acetylation, and MSL complex: dmap1, LOC101156373, MSL2, LOC101175681, ENSORLP00000028345, actl6a, kat8, kat5, ing3, ENSORLP00000036835, msl1, LOC101170839, MSL3, LOC101155065, mrgbp, ENSORLP00000041690, meaf6
Biotin binding, and Biotinidase activity: LOC101173953, pc, hlcs, LOC101158604, ENSORLP00000026961, ENSORLP00000037982
Rieske [2Fe-2S] domain, and MmgE/PrpD: LOC101161742, LOC101163093, LOC105354918, aifm3, LOC101169960, isoc2, LOC105358384, LOC101170113, pyroxd1, acod1, pepd
MmgE/PrpD, and leukotriene-A4 hydrolase activity: LOC101161742, LOC101163093, isoc2, pyroxd1, acod1
Histone H2A acetylation: dmap1, LOC101175681, ENSORLP00000028345, actl6a, ing3, LOC101170839, LOC101155065, mrgbp, ENSORLP00000041690, meaf6
Fatty acid beta-oxidation, and Branched-chain amino acid catabolic process: pcca, LOC101168603, acox1, acads, mccc2, acadl, acaa2, Acadm, hsd17b4, glod4, LOC101163014, acadvl, hadh, hibadh, etfa, hadha, echs1, acadsb, acad11, pccb, LOC101163479, LOC101157460, cryl1, LOC101160930, hibch, etfb, ivd, aldh6a1, H2MP90_ORYLA, ehhadh, eci1, hmgcl, acss1, hadhb, etfdh, auh, ENSORLP00000026665, mccc1, LOC101158320, acss3, acat1, ECHDC1, LOC101159952, LOC101158328, LOC101161122, acad8, LOC100533501, acaa1, LOC101172107, LOC100533497, LOC101168027, LOC101174354, cpt2
Fatty acid beta-oxidation, and Valine catabolic process: pcca, LOC101168603, acox1, acads, acadl, acaa2, Acadm, hsd17b4, LOC101163014, acadvl, hadh, hibadh, etfa, hadha, echs1, acadsb, pccb, LOC101160930, hibch, etfb, aldh6a1, ehhadh, eci1, acss1, hadhb, etfdh, ENSORLP00000026665, LOC101158320, acss3, acat1, ECHDC1, LOC101159952, LOC101158328, LOC101161122, acad8, LOC100533501, acaa1, LOC101172107, LOC101168027, LOC101174354, cpt2
Propanoate metabolism, and Thiolase: pcca, LOC101168603, acox1, acads, acadl, acaa2, Acadm, hsd17b4, LOC101163014, hadh, hadha, echs1, pccb, LOC101160930, aldh6a1, ehhadh, acss1, hadhb, LOC101158320, acss3, acat1, ECHDC1, LOC101161122, acaa1, LOC101172107, LOC101168027, LOC101174354
Beta oxidation of lauroyl-CoA to decanoyl-CoA-CoA, and Fatty acid beta-oxidation using acyl-CoA oxidase: LOC101168603, acox1, acads, acadl, acaa2, Acadm, hsd17b4, hadh, hadha, echs1, ehhadh, hadhb, acaa1, LOC101174354
Beta oxidation of myristoyl-CoA to lauroyl-CoA, and acetyl-CoA hydrolase activity: acadl, acaa2, Acadm, hadha, ehhadh, hadhb
NuA4 histone acetyltransferase complex: dmap1, actl6a, ing3, mrgbp, meaf6
Mixed, incl. Valine catabolic process, and acetate-CoA ligase activity: pcca, LOC101163014, pccb, LOC101160930, aldh6a1, LOC101158320, acss3, ECHDC1, LOC101161122, LOC101172107
Mixed, incl. Acetate-CoA ligase, and Carbamoyl-phosphate synthase L chain, ATP binding domain: pcca, pccb, ECHDC1, LOC101161122, LOC101172107
Fatty acid beta-oxidation using acyl-CoA dehydrogenase, and Enoyl-CoA hydratase/isomerase, conserved site: etfa, acadsb, etfb, eci1, etfdh, ENSORLP00000026665, LOC101159952, LOC101158328, acad8, LOC100533501
Fatty acid beta-oxidation using acyl-CoA dehydrogenase: etfa, etfb, etfdh, ENSORLP00000026665, LOC101158328
Leucine catabolic process, and RimK-like ATP-grasp domain: mccc2, LOC101163479, ivd, hmgcl, auh, mccc1
Mixed, incl. Protein import into peroxisome matrix, and Carnitine O-acetyltransferase activity: ech1, ephx2, LOC101159596, eci2, LOC101172193, scp2, fam185a, RPP14, crat, LOC100533499, pex10, pex12, LOC101168276, LOC101173617, pex5, hsdl2, pex5l, LOC101160707, Pex2, LOC101172485
Protein import into peroxisome matrix, and SCP2 sterol-binding domain: ephx2, eci2, LOC101172193, scp2, fam185a, RPP14, pex10, pex12, LOC101173617, pex5, hsdl2, pex5l, Pex2, LOC101172485
Pex, N-terminal, and Peroxisome matrix targeting signal-1 binding: eci2, LOC101172193, pex10, pex12, Pex2, LOC101172485
